Organism: Kumtagia ephedrae. Proteins placed by automatic annotation (unreviewed entries).

Sub-pathway: D-ribose 5-phosphate from beta-D-ribopyranose
Step 2 of 2: ribokinase (EC 2.7.1.15). Genes: rbsK (C7I84_16720, A0A2P7S5D3), rbsK (C7I84_16475, A0A2P7S6E8), rbsK (C7I84_10755, A0A2P7SF84)
  D-ribose + ATP = D-ribose 5-phosphate + ADP + H(+) [RHEA:13697]

Pathway: D-ribose degradation (carbohydrate metabolism) in Kumtagia ephedrae.
